Cysteine and methionine metabolism - Polymorphobacter sp. PAMC 29334
KEGG pathway poq00270
Organism: Polymorphobacter sp. PAMC 29334 (Prokaryotes > Bacteria > Alphaproteobacteria > Polymorphobacter)
The steps and any description are KEGG's general ones. This genome's genes are matched to them by orthology.
Only part of this genome's gene assignments is listed here.
Class: Metabolism > Amino acid metabolism

[Cysteine biosynthesis, serine => cysteine (module M00021, complete in this genome)]
1. L-Serine <=> O-Acetyl-L-serine. L-Serine + Acetyl-CoA <=> O-Acetyl-L-serine + CoA (R00586, EC 2.3.1.30). Catalysed by serine O-acetyltransferase: KZX46_16365.
2. O-Acetyl-L-serine + Hydrogen sulfide => L-Cysteine. O-Acetyl-L-serine + Hydrogen sulfide <=> L-Cysteine + Acetate (R00897, EC 2.5.1.47). Catalysed by cysteine synthase: cysK (KZX46_11330).

[Methionine biosynthesis, aspartate => homoserine => methionine (module M00017, partly present)]
1. L-Aspartate => 4-Phospho-L-aspartate. ATP + L-Aspartate <=> ADP + 4-Phospho-L-aspartate (R00480, EC 2.7.2.4). Catalysed by aspartate kinase: KZX46_03855.
2. 4-Phospho-L-aspartate => L-Aspartate 4-semialdehyde. L-Aspartate 4-semialdehyde + Orthophosphate + NADP+ <=> 4-Phospho-L-aspartate + NADPH + H+ (R02291, EC 1.2.1.11). Catalysed by aspartate-semialdehyde dehydrogenase: KZX46_09400.
3. L-Aspartate 4-semialdehyde <=> L-Homoserine. L-Homoserine + NAD+ <=> L-Aspartate 4-semialdehyde + NADH + H+ (R01773, EC 1.1.1.3). Catalysed by homoserine dehydrogenase: KZX46_13675. Alternatively: L-Homoserine + NADP+ <=> L-Aspartate 4-semialdehyde + NADPH + H+ (R01775, EC 1.1.1.3). Catalysed by homoserine dehydrogenase: KZX46_13675.
4. L-Homoserine <=> O-Succinyl-L-homoserine. Succinyl-CoA + L-Homoserine <=> CoA + O-Succinyl-L-homoserine (R01777, EC 2.3.1.46). Catalysed by homoserine O-acetyltransferase/O-succinyltransferase: KZX46_04030.
5. O-Succinyl-L-homoserine => L-Cystathionine. Reaction R03260.
6. From the product of step 3: L-Homoserine => O-Phospho-L-homoserine. Reaction R01771.
7. O-Phospho-L-homoserine => L-Cystathionine. Reaction R13363.
8. L-Cystathionine => L-Homocysteine. L-Cystathionine + H2O <=> L-Homocysteine + Ammonia + Pyruvate (R01286, EC 4.4.1.13). Catalysed by cysteine-S-conjugate beta-lyase: metC (KZX46_03970).
9. L-Homocysteine => L-Methionine. 5-Methyltetrahydrofolate + L-Homocysteine <=> Tetrahydrofolate + L-Methionine (R00946, EC 2.1.1.13). Catalysed by 5-methyltetrahydrofolate--homocysteine methyltransferase: metH (KZX46_15455).

[Methionine degradation (module M00035, partly present)]
1. L-Methionine => S-Adenosyl-L-methionine. Orthophosphate + Diphosphate + S-Adenosyl-L-methionine <=> ATP + L-Methionine + H2O (R00177, EC 2.5.1.6). Catalysed by S-adenosylmethionine synthetase: metK (KZX46_20370).
2. S-Adenosyl-L-methionine => S-Adenosyl-L-homocysteine. S-Adenosyl-L-methionine + DNA cytosine <=> S-Adenosyl-L-homocysteine + 5-Methylcytosine in DNA (R04858, EC 2.1.1.37). Catalysed by DNA (cytosine-5)-methyltransferase 1: KZX46_21005.
3. S-Adenosyl-L-homocysteine => L-Homocysteine. S-Adenosyl-L-homocysteine + H2O <=> Adenosine + L-Homocysteine (R00192, EC 3.13.2.1). Catalysed by adenosylhomocysteinase: ahcY (KZX46_19855).
4. L-Serine + L-Homocysteine => L-Cystathionine. Reaction R01290.

[Further reactions]
5'-Methylthioadenosine => S-Methyl-5-thio-D-ribose 1-phosphate. 5'-Methylthioadenosine + Orthophosphate <=> Adenine + S-Methyl-5-thio-D-ribose 1-phosphate (R01402, EC 2.4.2.28). Catalysed by purine-nucleoside/S-methyl-5'-thioadenosine phosphorylase / adenosine deaminase: pgeF (KZX46_08675).
L-Homoserine => O-Acetyl-L-homoserine. Acetyl-CoA + L-Homoserine <=> CoA + O-Acetyl-L-homoserine (R01776, EC 2.3.1.31). Catalysed by homoserine O-acetyltransferase/O-succinyltransferase: KZX46_04030.
(S)-2-Aminobutanoate => gamma-L-Glutamyl-L-2-aminobutyrate. ATP + L-Glutamate + (S)-2-Aminobutanoate <=> ADP + Orthophosphate + gamma-L-Glutamyl-L-2-aminobutyrate (R10993, EC 6.3.2.2). Catalysed by glutamate---cysteine ligase: KZX46_19310.
O-Succinyl-L-homoserine => L-Homocysteine. O-Succinyl-L-homoserine + Hydrogen sulfide <=> L-Homocysteine + Succinate (R01288, EC 2.5.1.-). Catalysed by O-succinylhomoserine sulfhydrylase: metZ (KZX46_18390).
L-Cysteine <=> Pyruvate. L-Cysteine + H2O <=> Hydrogen sulfide + Pyruvate + Ammonia (R00782, EC 4.4.1.13). Catalysed by cysteine-S-conjugate beta-lyase: metC.
3-Sulfino-L-alanine => 3-Sulfinylpyruvate. 3-Sulfino-L-alanine + 2-Oxoglutarate <=> 3-Sulfinylpyruvate + L-Glutamate (R02619, EC 2.6.1.1). Catalysed by aspartate aminotransferase: KZX46_12405.
Mercaptopyruvate => Pyruvate. Mercaptopyruvate + Thioredoxin <=> Hydrogen sulfide + Pyruvate + Thioredoxin disulfide (R03105, EC 2.8.1.2). Catalysed by thiosulfate/3-mercaptopyruvate sulfurtransferase: sseA (KZX46_03975).
L-Cysteine <=> Mercaptopyruvate. L-Cysteine + 2-Oxoglutarate <=> Mercaptopyruvate + Glutamate (R00896, EC 2.6.1.1). Catalysed by aspartate aminotransferase: KZX46_12405.
L-Cysteate <=> 3-Sulfopyruvate. L-Cysteate + 2-Oxoglutarate <=> 3-Sulfopyruvate + L-Glutamate (R02433, EC 2.6.1.1). Catalysed by aspartate aminotransferase: KZX46_12405.
L-Cystine => Thiocysteine. L-Cystine + H2O <=> Pyruvate + Ammonia + Thiocysteine (R02408, EC 4.4.1.13). Catalysed by cysteine-S-conjugate beta-lyase: metC.
O-Phospho-L-serine <=> 3-Phosphonooxypyruvate. O-Phospho-L-serine + 2-Oxoglutarate <=> 3-Phosphonooxypyruvate + L-Glutamate (R04173, EC 2.6.1.52). Catalysed by phosphoserine aminotransferase: KZX46_17040.
3-Phosphonooxypyruvate <=> 3-Phospho-D-glycerate. 3-Phospho-D-glycerate + NAD+ <=> 3-Phosphonooxypyruvate + NADH + H+ (R01513, EC 1.1.1.95). Catalysed by D-3-phosphoglycerate dehydrogenase / 2-oxoglutarate reductase: serA (KZX46_17045).
O-Phospho-L-serine => L-Cysteine. O-Phospho-L-serine + Hydrogen sulfide <=> L-Cysteine + Orthophosphate (R07274, EC 2.5.1.47). Catalysed by cysteine synthase: cysK.
(2R)-3-Sulfolactate <=> 3-Sulfopyruvate. (2R)-3-Sulfolactate + NAD+ <=> 3-Sulfopyruvate + NADH + H+ (R07136, EC 1.1.1.37). Catalysed by malate dehydrogenase: mdh (KZX46_17200).

[Modules complete in this genome]
Cysteine biosynthesis, serine => cysteine (M00021)
